Organism: Acer truncatum
Source: MapMan bin assignment (PLAZA 5.0)

Genes assigned to this bin (2):
- Atru.chr13.1186
- Atru.chr5.2725

MapMan bin: RNA processing > RNA modification > tRNA methylation > TRM11-TRM112 tRNA guanosine-methyltransferase complex > component TRM112
Identifier: 16.5.7.5.2
Parent bin: RNA processing > RNA modification > tRNA methylation > TRM11-TRM112 tRNA guanosine-methyltransferase complex
